Biosynthesis of various plant secondary metabolites - Mameliella alba
KEGG pathway malu00999
Organism: Mameliella alba (Prokaryotes > Bacteria > Alphaproteobacteria > Mameliella)
Genes are placed on KEGG's reference pathway by orthology. The organism may not use every step.
Class: Metabolism > Biosynthesis of other secondary metabolites

Reactions
* L-Methionine => S-Adenosyl-L-methionine. Orthophosphate + Diphosphate + S-Adenosyl-L-methionine <=> ATP + L-Methionine + H2O (R00177, EC 2.5.1.6). Catalysed by S-adenosylmethionine synthetase: metK (KU6B_47270), metK2 (KU6B_48970).
* cis-beta-D-Glucosyl-2-hydroxycinnamate => cis-2-Hydroxycinnamate. cis-beta-D-Glucosyl-2-hydroxycinnamate + H2O <=> cis-2-Hydroxycinnamate + D-Glucose (R04998, EC 3.2.1.21). Catalysed by beta-glucosidase: KU6B_30020.
* 3-Dehydroshikimate => 3,5-Dehydroshikimate. 3-Dehydroshikimate + NADP+ <=> 3,5-Dehydroshikimate + NADPH + H+ (R12885, EC 1.1.1.25). Catalysed by shikimate dehydrogenase: aroE_1 (KU6B_11310), aroE_2 (KU6B_54810).
